Arginine biosynthesis - Geminocystis sp. NIES-3708
KEGG pathway gee00220
Organism: Geminocystis sp. NIES-3708 (Prokaryotes > Bacteria > Cyanobacteriota > Geminocystis)
The steps and any description are KEGG's general ones. This genome's genes are matched to them by orthology.
Class: Metabolism > Amino acid metabolism

Ornithine-ammonia cycle (module M00978, complete in this genome):
1. Ammonia => L-Glutamine. ATP + L-Glutamate + Ammonia <=> ADP + Orthophosphate + L-Glutamine (R00253, EC 6.3.1.2). Catalysed by glutamine synthetase: GM3708_2435, GM3708_1913.
2. L-Glutamine => Carbamoyl phosphate. 2 ATP + L-Glutamine + HCO3- + H2O <=> 2 ADP + Orthophosphate + L-Glutamate + Carbamoyl phosphate (R00575, EC 6.3.5.5). Catalysed by carbamoyl-phosphate synthase large subunit: GM3708_3397; carbamoyl-phosphate synthase small subunit: GM3708_1516.
3. Carbamoyl phosphate => L-Citrulline. Carbamoyl phosphate + L-Ornithine <=> Orthophosphate + L-Citrulline (R01398, EC 2.1.3.3). Catalysed by ornithine carbamoyltransferase: GM3708_1751.
4. L-Citrulline => N-(L-Arginino)succinate. ATP + L-Citrulline + L-Aspartate <=> AMP + Diphosphate + N-(L-Arginino)succinate (R01954, EC 6.3.4.5). Catalysed by argininosuccinate synthase: GM3708_3339.
5. N-(L-Arginino)succinate => L-Arginine. N-(L-Arginino)succinate <=> Fumarate + L-Arginine (R01086, EC 4.3.2.1). Catalysed by argininosuccinate lyase: GM3708_1104.
6. L-Arginine => CO2 + Ammonia. L-Arginine + 2 H2O <=> L-Ornithine + CO2 + 2 Ammonia (R13308, EC 3.5.3.27). Catalysed by arginine dihydrolase / ornithine cyclodeaminase: GM3708_2477.

Ornithine biosynthesis, glutamate => ornithine (module M00028, complete in this genome):
1. L-Glutamate => N-Acetyl-L-glutamate. Acetyl-CoA + L-Glutamate <=> CoA + N-Acetyl-L-glutamate (R00259, EC 2.3.1.1). Catalysed by glutamate N-acetyltransferase / amino-acid N-acetyltransferase: GM3708_1116.
2. N-Acetyl-L-glutamate => N-Acetyl-L-glutamate 5-phosphate. ATP + N-Acetyl-L-glutamate <=> ADP + N-Acetyl-L-glutamate 5-phosphate (R02649, EC 2.7.2.8). Catalysed by acetylglutamate kinase: GM3708_2813.
3. N-Acetyl-L-glutamate 5-phosphate => N-Acetyl-L-glutamate 5-semialdehyde. N-Acetyl-L-glutamate 5-semialdehyde + Orthophosphate + NADP+ <=> N-Acetyl-L-glutamate 5-phosphate + NADPH + H+ (R03443, EC 1.2.1.38). Catalysed by N-acetyl-gamma-glutamyl-phosphate reductase: GM3708_533.
4. N-Acetyl-L-glutamate 5-semialdehyde => N-Acetylornithine. N-Acetylornithine + 2-Oxoglutarate <=> N-Acetyl-L-glutamate 5-semialdehyde + L-Glutamate (R02283, EC 2.6.1.11). Catalysed by acetylornithine/N-succinyldiaminopimelate aminotransferase: GM3708_681.
5. N-Acetylornithine <=> L-Ornithine. N-Acetylornithine + L-Glutamate <=> L-Ornithine + N-Acetyl-L-glutamate (R02282, EC 2.3.1.35). Catalysed by glutamate N-acetyltransferase / amino-acid N-acetyltransferase: GM3708_1116.

Further reactions:
* L-Glutamate <=> Ammonia. L-Glutamate + NADP+ + H2O <=> 2-Oxoglutarate + Ammonia + NADPH + H+ (R00248, EC 1.4.1.4). Catalysed by glutamate dehydrogenase (NADP+): GM3708_2814.
* L-Glutamine => Ammonia. L-Glutamine + H2O <=> L-Glutamate + Ammonia (R00256, EC 3.5.1.2, 6.3.5.5). Catalysed by glutaminase: GM3708_2049; carbamoyl-phosphate synthase large subunit: GM3708_3397; carbamoyl-phosphate synthase small subunit: GM3708_1516; phosphoribosylformylglycinamidine synthase subunit PurQ / glutaminase: GM3708_1960.
* Urea => Ammonia + HCO3-. Urea + 2 H2O <=> HCO3- + 2 Ammonia (R13420, EC 3.5.1.5). Catalysed by urease subunit alpha: GM3708_1073; urease subunit beta: GM3708_2900; urease subunit gamma: GM3708_2901.
* 2-Oxoglutarate => L-Glutamate. L-Aspartate + 2-Oxoglutarate <=> Oxaloacetate + L-Glutamate (R00355, EC 2.6.1.1). Catalysed by aspartate aminotransferase: GM3708_2431.

Compounds on the reference map, across all species:
CO2; Ammonia; L-Glutamate; 2-Oxoglutarate; L-Aspartate; L-Arginine; L-Glutamine; L-Ornithine; Urea; Fumarate; Carbamoyl phosphate; L-Citrulline; N-Acetylornithine; N-Acetyl-L-glutamate; Urea-1-carboxylate; N-Acetyl-L-glutamate 5-semialdehyde; N-(L-Arginino)succinate; N-Acetyl-L-glutamate 5-phosphate; N-Acetyl-L-citrulline; LysW-L-glutamate; LysW-L-glutamyl 5-phosphate; LysW-L-glutamate 5-semialdehyde; LysW-L-ornithine

Modules complete in this genome:
* Ornithine biosynthesis, glutamate => ornithine (M00028)
* Arginine biosynthesis, ornithine => arginine (M00844)
* Ornithine-ammonia cycle (M00978)

Related pathways:
* Citrate cycle (TCA cycle); Pyrimidine metabolism; Alanine, aspartate and glutamate metabolism; Arginine and proline metabolism; D-Amino acid metabolism; Nitrogen metabolism
